AGORA2 Staphylococcus vitulinus F1028: Citric acid cycle
Organism: Staphylococcus vitulinus F1028
24 reactions and 26 genes.

- Citrate <-> cis-Aconitate + H2O in the cytosol. aconitase (half-reaction A, Citrate hydro-lyase) (EC 4.2.1.3), encoded by unknown gene and (g.25042.CDS.1451 or g.25042.CDS.968).
- cis-Aconitate + H2O <-> Isocitrate in the cytosol. aconitase (half-reaction B, Isocitrate hydro-lyase) (EC 4.2.1.3), encoded by (g.25042.CDS.968 or g.25042.CDS.1451) and unknown gene.
- Isocitrate + NADP+ -> 2-Oxoglutarate + CO2 + NADPH in the cytosol. Isocitrate Dehydrogenase (NADP) (EC 1.1.1.42), encoded by 1167632.5.191_7.peg.
- CO2 + Reduced ferredoxin + Succinyl-CoA <-> 2-Oxoglutarate + CoA + Oxidized ferredoxin + H+ in the cytosol. 2-oxoglutarate synthase (rev) (EC 1.2.7.3), encoded by 1167632.5.873_15.peg or 1167632.5.874_14.peg.
- 2-Oxoglutarate + H+ + Thiamine diphosphate -> 3-Carboxy-1-hydroxypropyl-ThPP + CO2 in the cytosol. 2-oxoglutarate dehydrogenase (EC 1.2.4.2), encoded by 1167632.5.1178_11.peg or 1167632.5.1179_12.peg.
- 3-Carboxy-1-hydroxypropyl-ThPP + lipoamide <-> S-Succinyldihydrolipoamide + Thiamine diphosphate in the cytosol. 3-Carboxy-1-hydroxypropyl-ThPP:lipoamide (EC 1.2.4.2), encoded by 1167632.5.1178_11.peg or 1167632.5.1179_12.peg.
- Citrate + CoA + H+ <-> Acetyl-CoA + H2O + Oxaloacetate in the cytosol. Oxaloacetate synthase, reversible (EC 2.3.3.1, 2.3.3.3, 4.1.3.7), encoded by 1167632.5.192.peg.
- L-malate + NAD+ <-> H+ + NADH + Oxaloacetate in the cytosol. Malate Dehydrogenase (EC 1.1.1.299, 1.1.1.37), encoded by 1167632.5.190_38.peg.
- ITP(3-) + Oxaloacetate -> CO2 + IDP(3-) + Phosphoenolpyruvate in the cytosol. ITP oxaloacetate carboxy lyase adding ITP phosphoenolpyruvate forming, irreversible, encoded by g.25042.CDS.204.
- ATP + Oxaloacetate -> ADP + CO2 + Phosphoenolpyruvate in the cytosol. phosphoenolpyruvate carboxykinase (EC 4.1.1.49), encoded by 1167632.5.1476_20.peg.
- FADH2 + Ubiquinone-8 <-> FAD + Ubiquinol-8 in the cytosol. succinate dehyrdogenase (EC 1.3.99.1), encoded by (g.25042.CDS.454 and g.25042.CDS.582) or g.25042.CDS.462.
- Fumarate + Menaquinol 8 -> Menaquinone 8 + Succinate in the cytosol. fumarate reductase (EC 1.3.99.1), encoded by 1167632.5.721_23.peg or 1167632.5.722_22.peg.
- L-malate + Menaquinone 8 -> Menaquinol 8 + Oxaloacetate in the cytosol. Malate dehydrogenase (menaquinone 8 as acceptor) (EC 1.1.5.4), encoded by 1167632.5.1599_40.peg or 1167632.5.1721_40.peg.
- Menaquinone 8 + Succinate -> Fumarate + Menaquinol 8 in the cytosol. succinate dehydrogenase (irreversible) (menaquinone8), encoded by 1167632.5.723_32.peg.
- 2-Demethylmenaquinol 8 + Fumarate -> 2-Demethylmenaquinone 8 + Succinate in the cytosol. fumarate reductase (EC 1.3.99.1), encoded by 1167632.5.721_23.peg or 1167632.5.722_22.peg.
- FAD + Succinate <-> FADH2 + Fumarate in the cytosol. succinate dehydrogenase (EC 1.3.5.2), encoded by (g.25042.CDS.454 and g.25042.CDS.582 and g.25042.CDS.462) or g.25042.CDS.1283.
- Fumarate + Ubiquinol-8 -> Ubiquinone-8 + Succinate in the cytosol. fumarate reductase (EC 1.3.99.1), no gene assigned.
- Ubiquinone-8 + Succinate -> Fumarate + Ubiquinol-8 in the cytosol. succinate dehydrogenase (irreversible) (EC 1.3.5.2), encoded by 1167632.5.723_32.peg.
- Fumarate + H2O <-> L-malate in the cytosol. Fumarase (EC 4.2.1.2), encoded by 1167632.5.1320_36.peg.
- FAD + L-malate -> FADH2 + Oxaloacetate in the cytosol. (S)-Malate:FAD oxidoreductase, irreversible, encoded by g.25042.CDS.1175 or g.25042.CDS.1825.
- L-malate + Ubiquinone-8 -> Oxaloacetate + Ubiquinol-8 in the cytosol. Malate dehydrogenase (ubiquinone 8 as acceptor) (EC 1.1.5.4), encoded by 1167632.5.1599_40.peg or 1167632.5.1721_40.peg.
- L-malate + NAD+ -> CO2 + NADH + Pyruvate in the cytosol. malic enzyme (NAD) (EC 1.1.1.38), encoded by g.25042.CDS.1460.
- ATP + CoA + Succinate <-> ADP + phosphate + Succinyl-CoA in the cytosol. succinyl-CoA synthetase (ADP-forming) (EC 6.2.1.5), encoded by 1167632.5.18_21.peg or 1167632.5.19_20.peg.
- dihydrolipoamide + Succinyl-CoA -> S-Succinyldihydrolipoamide + CoA in the cytosol. succinyl-CoA:enzyme N6-(dihydrolipoyl)lysine S-succinyltransferase, irreversible, encoded by 1167632.5.1178_11.peg or 1167632.5.1179_12.peg.

Genes: 1167632.5.1178_11.peg, 1167632.5.1179_12.peg, g.25042.CDS.1451, g.25042.CDS.968, 1167632.5.721_23.peg, 1167632.5.722_22.peg, 1167632.5.1320_36.peg, 1167632.5.191_7.peg, g.25042.CDS.1175, g.25042.CDS.1825, 1167632.5.190_38.peg, 1167632.5.1599_40.peg, 1167632.5.1721_40.peg, g.25042.CDS.1460, g.25042.CDS.204, 1167632.5.192.peg, 1167632.5.873_15.peg, 1167632.5.874_14.peg, 1167632.5.1476_20.peg, g.25042.CDS.454, g.25042.CDS.582, g.25042.CDS.462, g.25042.CDS.1283, 1167632.5.723_32.peg, 1167632.5.18_21.peg, 1167632.5.19_20.peg